Lipoprotein biosynthesis (diacylglyceryl transfer) in Candidatus Vecturithrix granuli

Class: Protein modification. Proteins placed by automatic annotation (unreviewed entries).

Member: phosphatidylglycerol--prolipoprotein diacylglyceryl transferase (EC 2.5.1.145). Genes: lgt (U27_03063, A0A081BUU6), lgt (U27_04392, A0A081BYM0)
  L-cysteinyl-[prolipoprotein] + a 1,2-diacyl-sn-glycero-3-phospho-(1'-sn-glycerol) = an S-1,2-diacyl-sn-glyceryl-L-cysteinyl-[prolipoprotein] + sn-glycerol 1-phosphate + H(+) [RHEA:56712]
